Phosphatidylethanolamine biosynthesis in Terriglobus roseus

Class: Phospholipid metabolism. Proteins placed by automatic annotation (unreviewed entries).

Sub-pathway: phosphatidylethanolamine from CDP-diacylglycerol
Step 2 of 2: phosphatidylserine decarboxylase (EC 4.1.1.65). Genes: psd (SAMN05444167_4132, A0A1G7R774)
  a 1,2-diacyl-sn-glycero-3-phospho-L-serine + H(+) = a 1,2-diacyl-sn-glycero-3-phosphoethanolamine + CO2 [RHEA:20828]
